# Photosynthesis > photophosphorylation > chlororespiration > non-heme diiron quinol oxidase (PTOX)

Organism: Daucus carota
Source: MapMan bin assignment (PLAZA 5.0)

Genes assigned to this bin (1):
- DCAR_004870

Identifier: 1.1.8.2
Parent bin: Photosynthesis > photophosphorylation > chlororespiration
